Organism: Myxococcus xanthus DK 1622. Proteins placed by automatic annotation (unreviewed entries).

Other members. Genes: acpP (MXAN_4769, Q1D342)

Pathway: KDO(2)-lipid A biosynthesis (glycolipid biosynthesis) in Myxococcus xanthus DK 1622.
